Organism: Zosterops hypoxanthus. Proteins placed by automatic annotation (unreviewed entries).

Sub-pathway: 5-aminolevulinate from glycine
Step 1 of 1: 5-aminolevulinate synthase (EC 2.3.1.37). Genes: Alas1 (ZOSHYP_R08830, A0A7L2K8Z8)
  succinyl-CoA + glycine + H(+) = 5-aminolevulinate + CO2 + CoA [RHEA:12921]

Sub-pathway: coproporphyrinogen-III from 5-aminolevulinate
Step 1 of 4: porphobilinogen synthase (EC 4.2.1.24). Genes: Alad (ZOSHYP_R09469, A0A7L2L2B9)
  2 5-aminolevulinate = porphobilinogen + 2 H2O + H(+) [RHEA:24064]
Step 2 of 4: hydroxymethylbilane synthase (EC 2.5.1.61). Genes: Hmbs (ZOSHYP_R00019, A0A7L2K7V5)
  4 porphobilinogen + H2O = hydroxymethylbilane + 4 NH4(+) [RHEA:13185]
Step 3 of 4: uroporphyrinogen-III synthase (EC 4.2.1.75). Genes: Uros (ZOSHYP_R09714, A0A7L2KFY5)
  hydroxymethylbilane = uroporphyrinogen III + H2O [RHEA:18965]
Step 4 of 4: uroporphyrinogen decarboxylase (EC 4.1.1.37). Genes: Urod (ZOSHYP_R09102, A0A7L2KNX4)
  uroporphyrinogen III + 4 H(+) = coproporphyrinogen III + 4 CO2 [RHEA:19865]
  uroporphyrinogen I + 4 H(+) = coproporphyrinogen I + 4 CO2 [RHEA:31239]

Sub-pathway: protoporphyrinogen-IX from coproporphyrinogen-III (O2 route)
Step 1 of 1: coproporphyrinogen oxidase (EC 1.3.3.3). Genes: Cpox (ZOSHYP_R05548, A0A7L2KX67)
  coproporphyrinogen III + O2 + 2 H(+) = protoporphyrinogen IX + 2 CO2 + 2 H2O [RHEA:18257]

Pathway: protoporphyrin-IX biosynthesis (porphyrin-containing compound metabolism) in Zosterops hypoxanthus.
